EMBL GEMs Novosphingobium pentaromativorans US6 1: Glycine, serine, alanine, and threonine metabolism
Organism: Novosphingobium pentaromativorans US6 1
4 reactions and 4 genes.
The model file names no subsystems; reactions are grouped by the subsystem or pathway that their identifiers have in BiGG, VMH, KEGG or MetaCyc, so a group may be only a fragment of its pathway.

reaction | equation | compartment | EC | gene rule | PMID
GLYATi: Glycine C acetyltransferase  irreversible | L-2-Amino-3-oxobutanoate + CoA -> Acetyl-CoA + Glycine | cytosol | 2.3.1.37 | WP_007012867.1 | -
HSDx | L-Homoserine + NAD+ <-> L-Aspartate 4-semialdehyde + H+ + NADH | cytosol | 1.1.1.3 | WP_007012832.1 | -
THRA2i: L-allo-Threonine Aldolase | L-Allo-threonine -> Acetaldehyde + Glycine | cytosol | 4.1.2.5 | WP_007010958.1 or WP_038577465.1 | -
THRAi: Threonine aldolase | L-Threonine -> Acetaldehyde + Glycine | cytosol | 4.1.2.5 | WP_007010958.1 or WP_038577465.1 | -

Genes: WP_007012867.1, WP_007012832.1, WP_007010958.1, WP_038577465.1